Pathway: Mismatch repair - Mycobacteroides chelonae
KEGG pathway mche03430
Organism: Mycobacteroides chelonae (Prokaryotes > Bacteria > Actinomycetota > Mycobacteroides)
The steps and any description are KEGG's general ones. This genome's genes are matched to them by orthology.
Only part of this genome's gene assignments is listed here.
Class: Genetic Information Processing > Replication and repair

[Genes]
- BB28_16855: NAD-dependent DNA ligase LigA [K01972; EC 6.5.1.2]
- BB28_13465: DNA polymerase III subunit alpha [K02337; EC 2.7.7.7]
- BB28_00010: DNA polymerase III subunit beta [K02338; EC 2.7.7.7]
- BB28_08030: DNA polymerase III subunit beta [K02338; EC 2.7.7.7]
- BB28_08895: hypothetical protein [K02340; EC 2.7.7.7]
- BB28_02285: DNA polymerase III subunit delta' [K02341; EC 2.7.7.7]
- BB28_01600: DNA polymerase III subunit epsilon [K02342; EC 2.7.7.7]
- BB28_07700: hypothetical protein [K02342; EC 2.7.7.7]
- BB28_10250: hypothetical protein [K02342; EC 2.7.7.7]
- BB28_01500: DNA polymerase III subunit gamma/tau [K02343; EC 2.7.7.7]
- BB28_08520: hypothetical protein [K03111]
- BB28_24555: single-stranded DNA-binding protein [K03111]
- BB28_06170: exodeoxyribonuclease VII large subunit [K03601; EC 3.1.11.6]
- BB28_06165: exodeoxyribonuclease VII small subunit [K03602; EC 3.1.11.6]
- BB28_05260: ATP-dependent DNA helicase PcrA [K03657; EC 5.6.2.4]
- BB28_17975: ATP-dependent DNA helicase [K03657; EC 5.6.2.4]
- BB28_17995: ATP-dependent DNA helicase [K03657; EC 5.6.2.4]
